Organism: Rhodovulum strictum. Proteins placed by automatic annotation (unreviewed entries).

Sub-pathway: iminoaspartate from L-aspartate (oxidase route)
Step 1 of 1: L-aspartate oxidase (EC 1.4.3.16). Genes: GH815_12155 (A0A844BGW5)
  L-aspartate + O2 = iminosuccinate + H2O2 [RHEA:25876]

Sub-pathway: nicotinate D-ribonucleotide from nicotinate
Step 1 of 1: nicotinate phosphoribosyltransferase (EC 6.3.4.21). Genes: pncB (GH815_13670, A0A844BC65)
  5-phospho-alpha-D-ribose 1-diphosphate + nicotinate + ATP + H2O = nicotinate beta-D-ribonucleotide + ADP + phosphate + diphosphate [RHEA:36163]

Sub-pathway: quinolinate from L-kynurenine
Step 2 of 3: kynureninase (EC 3.7.1.3). Genes: kynU (GH815_04255, A0A844BC49)
  L-kynurenine + H2O = anthranilate + L-alanine + H(+) [RHEA:16813]
  3-hydroxy-L-kynurenine + H2O = 3-hydroxyanthranilate + L-alanine + H(+) [RHEA:25143]

Sub-pathway: nicotinate D-ribonucleotide from quinolinate
Step 1 of 1: nicotinate-nucleotide diphosphorylase (carboxylating) (EC 2.4.2.19). Genes: nadC (GH815_12160, A0A844BGN6)
  nicotinate beta-D-ribonucleotide + CO2 + diphosphate = quinolinate + 5-phospho-alpha-D-ribose 1-diphosphate + 2 H(+) [RHEA:12733]

Sub-pathway: deamido-NAD(+) from nicotinate D-ribonucleotide
Step 1 of 1: nicotinate-nucleotide adenylyltransferase (EC 2.7.7.18). Genes: nadD (GH815_17910, A0A844BJX8)
  nicotinate beta-D-ribonucleotide + ATP + H(+) = deamido-NAD(+) + diphosphate [RHEA:22860]

Sub-pathway: NAD(+) from deamido-NAD(+) (L-Gln route)
Step 1 of 1: NAD(+) synthase (glutamine-hydrolyzing) (EC 6.3.5.1). Genes: nadE (GH815_09455, A0A844B6C6)
  deamido-NAD(+) + L-glutamine + ATP + H2O = L-glutamate + AMP + diphosphate + NAD(+) + H(+) [RHEA:24384]

Not placed at a step:
Other members. Genes: nadA (GH815_12150, A0A844BP44)

Pathway: NAD(+) biosynthesis (cofactor biosynthesis) in Rhodovulum strictum.
